Organism: Mus musculus (translated from human by orthology)

Regulation collected from pathway and interaction resources:
Aurkb (Aurora kinase B) activates [this gene product] [PhosphoSite, RLIMS-P, SIGNOR, iPTMnet; PMID 23940115, 28992084, 31881080, 25512391]
Aurka (Aurora kinase A) activates [this gene product] [PhosphoSite, SIGNOR; PMID 30576375, 31881080]
Cdk1 (Cyclin-dependent kinase 1) activates [this gene product] [PhosphoSite, REACH, SIGNOR, Sparser, iPTMnet; PMID 29771379, 30576375]
Prkaa1 (5'-AMP-activated protein kinase catalytic subunit alpha-1) activates [this gene product] [PhosphoSite, SIGNOR; PMID 28992084]
Phosphorylation at Thr800 by Aurkb [PhosphoSite, RLIMS-P, SIGNOR; PMID 23940115, 25512391, 28992084]; Aurka [PhosphoSite, SIGNOR; PMID 31881080]
Phosphorylation at Ser802 by Prkaa1 [PhosphoSite, SIGNOR; PMID 28992084]; Aurkb [PhosphoSite]
Phosphorylation at Thr1161 by Cdk1 [PhosphoSite, SIGNOR; PMID 29771379]; Ccnb1 [PhosphoSite, SIGNOR; PMID 29771379]
Binding partners, no direction known: Hmg20b [HPRD, Lit-BM-17; PMID 12809554]; Ppp2r5c [ELM, HINT; PMID 27453045, 32195664]

Target: Kif4
Identifier: P33174
Protein name: Chromosome-associated kinesin KIF4